Glycerol degradation via glycerol kinase pathway in Dokdonia sinensis

Class: Polyol metabolism. Proteins placed by automatic annotation (unreviewed entries).

Sub-pathway: sn-glycerol 3-phosphate from glycerol
Step 1 of 1: glycerol kinase (EC 2.7.1.30); glycerol-3-phosphate dehydrogenase (EC 1.1.5.3). Genes: glpK (EAX61_12120, A0A3M0FWH0)
  glycerol + ATP = sn-glycerol 3-phosphate + ADP + H(+) [RHEA:21644]
  a quinone + sn-glycerol 3-phosphate = dihydroxyacetone phosphate + a quinol [RHEA:18977]
